Organism: Homo sapiens

Components:
1. EPHA8 (Ephrin type-A receptor 8, UniProt P29322)
2. BTK (Tyrosine-protein kinase BTK, UniProt Q06187)
3. RAB3C (Ras-related protein Rab-3C, UniProt Q96E17)

hu.MAP: huMAP3_13741.1
Evidence: machine learning method evidence used in automatic assertion (ECO:0008004)

Complex: Predicted complex BTK-EPHA8-RAB3C
Complex Portal accession: CPX-10884